Organism: Gracilibacillus kekensis. Proteins placed by automatic annotation (unreviewed entries).

Sub-pathway: phosphatidylglycerol from CDP-diacylglycerol
Step 1 of 2: CDP-diacylglycerol--glycerol-3-phosphate 1-phosphatidyltransferase (EC 2.7.8.5). Genes: SAMN05216179_2243 (A0A1M7PIX2)
  a CDP-1,2-diacyl-sn-glycerol + sn-glycerol 3-phosphate = a 1,2-diacyl-sn-glycero-3-phospho-(1'-sn-glycero-3'-phosphate) + CMP + H(+) [RHEA:12593]

Pathway: phosphatidylglycerol biosynthesis (phospholipid metabolism) in Gracilibacillus kekensis.
